Vesicle trafficking > endocytic trafficking > ESCRT-mediated sorting > VPS4-VTA1 ESCRT-disassembly complex > regulatory component VTA1
Saccharum spontaneum, MapMan bin assignment (PLAZA 5.0)

Identifier: 22.4.1.4.2
Parent bin: Vesicle trafficking > endocytic trafficking > ESCRT-mediated sorting > VPS4-VTA1 ESCRT-disassembly complex

Genes assigned to this bin (5):
Sspon.08G0009130-3C, Sspon.08G0009130-4D, Sspon.08G0009130-2B, Sspon.08G0009130-1A, Sspon.08G0009130-1P
